A KEGG organism pathway
Organism: Lutimonas zeaxanthinifaciens (Prokaryotes > Bacteria > Bacteroidota > Lutimonas)
Genes are placed on KEGG's reference pathway by orthology. The organism may not use every step.

Reaction sequence 1 (genes listed for only part of it):
1. Lycopene => gamma-Carotene. Reaction R05341. No gene is listed for this step.
2. gamma-Carotene => beta-Carotene. Reaction R03824. No gene is listed for this step.
3. beta-Carotene => beta-Cryptoxanthin. beta-Carotene + 2 Reduced ferredoxin + H+ + Oxygen <=> beta-Cryptoxanthin + 2 Oxidized ferredoxin + H2O (R07558, EC 1.14.15.24). Catalysed by beta-carotene 3-hydroxylase: QZH61_11430.
4. beta-Cryptoxanthin => Zeaxanthin. beta-Cryptoxanthin + 2 Reduced ferredoxin + H+ + Oxygen <=> Zeaxanthin + 2 Oxidized ferredoxin + H2O (R07559, EC 1.14.15.24). Catalysed by beta-carotene 3-hydroxylase: QZH61_11430.

Further reactions:
- 15-cis-Phytoene => all-trans-Phytofluene. 15-cis-Phytoene + Acceptor <=> all-trans-Phytofluene + Reduced acceptor (R09692, EC 1.3.99.28, 1.3.99.29, 1.3.99.31). Catalysed by phytoene desaturase: crtI (QZH61_11445).
- all-trans-Phytofluene => all-trans-zeta-Carotene. all-trans-Phytofluene + Acceptor <=> all-trans-zeta-Carotene + Reduced acceptor (R04787, EC 1.3.99.28, 1.3.99.29, 1.3.99.31). Catalysed by phytoene desaturase: crtI.
- all-trans-zeta-Carotene => all-trans-Neurosporene. all-trans-zeta-Carotene + Reduced acceptor + Oxygen <=> all-trans-Neurosporene + 2 H2O + Acceptor (R04798, EC 1.3.99.26, 1.3.99.28, 1.3.99.31). Catalysed by phytoene desaturase: crtI.
- all-trans-Neurosporene => Lycopene. all-trans-Neurosporene + Reduced acceptor + Oxygen <=> Lycopene + Acceptor + 2 H2O (R04800, EC 1.3.99.26, 1.3.99.31). Catalysed by phytoene desaturase: crtI.
- alpha-Carotene => Zeinoxanthin. alpha-Carotene + 2 Reduced ferredoxin + H+ + Oxygen <=> Zeinoxanthin + 2 Oxidized ferredoxin + H2O (R07530, EC 1.14.15.24). Catalysed by beta-carotene 3-hydroxylase: QZH61_11430.
- Canthaxanthin => Phoenicoxanthin. Canthaxanthin + 2 Reduced ferredoxin + H+ + Oxygen <=> Phoenicoxanthin + 2 Oxidized ferredoxin + H2O (R07568, EC 1.14.15.24). Catalysed by beta-carotene 3-hydroxylase: QZH61_11430.
- Phoenicoxanthin => Astaxanthin. Phoenicoxanthin + 2 Reduced ferredoxin + H+ + Oxygen <=> Astaxanthin + 2 Oxidized ferredoxin + H2O (R07572, EC 1.14.15.24). Catalysed by beta-carotene 3-hydroxylase: QZH61_11430.
- alpha-Cryptoxanthin => Lutein. alpha-Cryptoxanthin + 2 Reduced ferredoxin + H+ + Oxygen <=> Lutein + 2 Oxidized ferredoxin + H2O (R07851, EC 1.14.15.24). Catalysed by beta-carotene 3-hydroxylase: QZH61_11430.
- Echinenone => 3'-Hydroxyechinenone. Echinenone + 2 Reduced ferredoxin + H+ + Oxygen <=> 3'-Hydroxyechinenone + 2 Oxidized ferredoxin + H2O (R07561, EC 1.14.15.24). Catalysed by beta-carotene 3-hydroxylase: QZH61_11430.
- 3'-Hydroxyechinenone => Adonixanthin. 3'-Hydroxyechinenone + 2 Reduced ferredoxin + H+ + Oxygen <=> Adonixanthin + 2 Oxidized ferredoxin + H2O (R07569, EC 1.14.15.24). Catalysed by beta-carotene 3-hydroxylase: QZH61_11430.
- Echinenone => 3-Hydroxyechinenone. Echinenone + 2 Reduced ferredoxin + H+ + Oxygen <=> 3-Hydroxyechinenone + 2 Oxidized ferredoxin + H2O (R07562, EC 1.14.15.24). Catalysed by beta-carotene 3-hydroxylase: QZH61_11430.
- 3-Hydroxyechinenone => Adonixanthin. 3-Hydroxyechinenone + 2 Reduced ferredoxin + H+ + Oxygen <=> Adonixanthin + 2 Oxidized ferredoxin + H2O (R07570, EC 1.14.15.24). Catalysed by beta-carotene 3-hydroxylase: QZH61_11430.

Name of this pathway: Carotenoid biosynthesis - Lutimonas zeaxanthinifaciens
KEGG pathway luy00906
Class: Metabolism > Metabolism of terpenoids and polyketides
